A KEGG organism pathway
Organism: Cutaneotrichosporon cavernicola (Eukaryotes > Fungi > Basidiomycetes > Tremellomycetes)
The steps and any description are KEGG's general ones. This genome's genes are matched to them by orthology.

Reaction sequence 1 (genes listed for only part of it):
Step 1: D-Galactose <=> alpha-D-Galactose (R10619, EC 5.1.3.3). Catalysed by aldose 1-epimerase: CcaverHIS019_0108170 (CcaHIS019_0108170).
Step 2: alpha-D-Galactose => alpha-D-Galactose 1-phosphate. Reaction R01092. No gene is listed for this step.
Step 3: alpha-D-Galactose 1-phosphate + UDP-glucose <=> UDP-alpha-D-galactose + D-Glucose 1-phosphate. UDP-glucose + alpha-D-Galactose 1-phosphate <=> D-Glucose 1-phosphate + UDP-alpha-D-galactose (R00955, EC 2.7.7.12). Catalysed by UDPglucose--hexose-1-phosphate uridylyltransferase: GAL7 (CcaHIS019_0104930).
Step 4: UDP-alpha-D-galactose <=> UDP-glucose. UDP-glucose <=> UDP-alpha-D-galactose (R00291, EC 5.1.3.2). Catalysed by UDP-glucose 4-epimerase: CcaverHIS019_0608820 (CcaHIS019_0608820), GAL10 (CcaHIS019_0510200).

Further reactions:
D-Galactonate => 2-Dehydro-3-deoxy-D-galactonate. D-Galactonate <=> 2-Dehydro-3-deoxy-D-galactonate + H2O (R03033, EC 4.2.1.6). Catalysed by galactonate dehydratase: CcaverHIS019_0210820 (CcaHIS019_0210820).
D-Tagatose 6-phosphate <=> D-Tagatose 1,6-bisphosphate. D-Tagatose 6-phosphate + ATP <=> D-Tagatose 1,6-bisphosphate + ADP (R03236, EC 2.7.1.11). Catalysed by 6-phosphofructokinase 1: PFK1 (CcaHIS019_0608120).
D-Tagatose 6-phosphate <=> D-Tagatose 1,6-bisphosphate. CTP + D-Tagatose 6-phosphate <=> CDP + D-Tagatose 1,6-bisphosphate (R03237, EC 2.7.1.11). Catalysed by 6-phosphofructokinase 1: PFK1.
D-Tagatose 6-phosphate <=> D-Tagatose 1,6-bisphosphate. UTP + D-Tagatose 6-phosphate <=> UDP + D-Tagatose 1,6-bisphosphate (R03238, EC 2.7.1.11). Catalysed by 6-phosphofructokinase 1: PFK1.
D-Tagatose 6-phosphate <=> D-Tagatose 1,6-bisphosphate. ITP + D-Tagatose 6-phosphate <=> IDP + D-Tagatose 1,6-bisphosphate (R03239, EC 2.7.1.11). Catalysed by 6-phosphofructokinase 1: PFK1.
Lactose => alpha-D-Glucose + D-Galactose. Lactose + H2O <=> alpha-D-Glucose + D-Galactose (R01678, EC 3.2.1.23). Catalysed by beta-galactosidase: LAC4 (CcaHIS019_0208030), lacZ (CcaHIS019_0309680).
alpha-D-Glucose <=> alpha-D-Glucose 6-phosphate. ATP + alpha-D-Glucose <=> ADP + alpha-D-Glucose 6-phosphate (R01786, EC 2.7.1.1). Catalysed by hexokinase: hxk1 (CcaHIS019_0302050), CcaverHIS019_0402390 (CcaHIS019_0402390).
Galactan => D-Galactose. Galactan + H2O <=> D-Galactose + Galactan (R01105, EC 3.2.1.23). Catalysed by beta-galactosidase: LAC4, lacZ.
alpha-D-Galactosyl-(1->3)-1D-myo-inositol <=> D-Galactose + myo-Inositol. alpha-D-Galactosyl-(1->3)-1D-myo-inositol + H2O <=> myo-Inositol + D-Galactose (R01194, EC 3.2.1.22). Catalysed by alpha-galactosidase: CcaverHIS019_0102320 (CcaHIS019_0102320).
Raffinose => Sucrose. Raffinose + H2O <=> D-Galactose + Sucrose (R01103, EC 3.2.1.22). Catalysed by alpha-galactosidase: CcaverHIS019_0102320.
Sucrose => D-Glucose + D-Fructose. Sucrose + H2O <=> D-Fructose + D-Glucose (R00801, EC 3.2.1.10, 3.2.1.20, 3.2.1.26). Catalysed by oligo-1,6-glucosidase: cnxH (CcaHIS019_0309340); alpha-glucosidase: CcaverHIS019_0600190 (CcaHIS019_0600190), MAL6 (CcaHIS019_0202500), CcaverHIS019_0309350 (CcaHIS019_0309350); beta-fructofuranosidase: CcaverHIS019_0400050 (CcaHIS019_0400050), INV1 (CcaHIS019_0507650).
Raffinose => Melibiose. Raffinose + H2O <=> Melibiose + D-Fructose (R02410, EC 3.2.1.26). Catalysed by beta-fructofuranosidase: CcaverHIS019_0400050, INV1.
Melibiose => D-Galactose + D-Glucose. Melibiose + H2O <=> D-Galactose + D-Glucose (R01101, EC 3.2.1.22). Catalysed by alpha-galactosidase: CcaverHIS019_0102320.
Stachyose => D-Galactose + Raffinose. Stachyose + H2O <=> Raffinose + D-Galactose (R03634, EC 3.2.1.22). Catalysed by alpha-galactosidase: CcaverHIS019_0102320.
Stachyose => D-Gal alpha 1->6D-Gal alpha 1->6D-Glucose. Stachyose + H2O <=> D-Gal alpha 1->6D-Gal alpha 1->6D-Glucose + D-Fructose (R03635, EC 3.2.1.26). Catalysed by beta-fructofuranosidase: CcaverHIS019_0400050, INV1.
D-Gal alpha 1->6D-Gal alpha 1->6D-Glucose => Melibiose + D-Galactose. D-Gal alpha 1->6D-Gal alpha 1->6D-Glucose + H2O <=> D-Galactose + Melibiose (R05549, EC 3.2.1.22). Catalysed by alpha-galactosidase: CcaverHIS019_0102320.
D-Glucose 1-phosphate <=> UDP-glucose. UTP + D-Glucose 1-phosphate <=> Diphosphate + UDP-glucose (R00289, EC 2.7.7.9). Catalysed by UTP--glucose-1-phosphate uridylyltransferase: UGP1 (CcaHIS019_0503760).
D-Glucose 1-phosphate <=> alpha-D-Glucose 6-phosphate (R00959, EC 5.4.2.2). Catalysed by phosphoglucomutase: PGM2 (CcaHIS019_0101540).
3-beta-D-Galactosyl-sn-glycerol <=> Glycerol + D-Galactose. 3-beta-D-Galactosyl-sn-glycerol + H2O <=> D-Galactose + Glycerol (R01104, EC 3.2.1.22). Catalysed by alpha-galactosidase: CcaverHIS019_0102320.
Epimelibiose <=> D-Mannose + D-Galactose. Epimelibiose + H2O <=> D-Mannose + D-Galactose (R01329, EC 3.2.1.22). Catalysed by alpha-galactosidase: CcaverHIS019_0102320.
Melibiitol <=> D-Sorbitol + D-Galactose. Melibiitol + H2O <=> D-Sorbitol + D-Galactose (R02926, EC 3.2.1.22). Catalysed by alpha-galactosidase: CcaverHIS019_0102320.

Name of this pathway: Galactose metabolism - Cutaneotrichosporon cavernicola
KEGG pathway ccac00052
Class: Metabolism > Carbohydrate metabolism
